Agmatine biosynthesis in Amazonocrinis nigriterrae CENA67

Class: Amine and polyamine biosynthesis. Proteins placed by automatic annotation (unreviewed entries).

Sub-pathway: agmatine from L-arginine
Step 1 of 1: arginine decarboxylase (EC 4.1.1.19). Genes: speA (I8748_09950, A0A8J7HTZ4)
  L-arginine + H(+) = agmatine + CO2 [RHEA:17641]
